A KEGG organism pathway
Organism: Chryseobacterium scophthalmum (Prokaryotes > Bacteria > Bacteroidota > Chryseobacterium)
The steps and any description are KEGG's general ones. This genome's genes are matched to them by orthology.
Only part of this genome's gene assignments is listed here.

Reaction sequence 1 (genes listed for only part of it)
1) GTP => Formamidopyrimidine nucleoside triphosphate. GTP + H2O <=> Formamidopyrimidine nucleoside triphosphate (R00428, EC 3.5.4.16). Catalysed by GTP cyclohydrolase IA: folE (ACLB9Y_15585).
2) Formamidopyrimidine nucleoside triphosphate => 2,5-Diaminopyrimidine nucleoside triphosphate. Formamidopyrimidine nucleoside triphosphate + H2O <=> 2,5-Diaminopyrimidine nucleoside triphosphate + Formate (R05046, EC 3.5.4.16). Catalysed by GTP cyclohydrolase IA: folE.
3) 2,5-Diaminopyrimidine nucleoside triphosphate <=> 2,5-Diamino-6-(5'-triphosphoryl-3',4'-trihydroxy-2'-oxopentyl)-amino-4-oxopyrimidine (R05048, EC 3.5.4.16). Catalysed by GTP cyclohydrolase IA: folE.
4) 2,5-Diamino-6-(5'-triphosphoryl-3',4'-trihydroxy-2'-oxopentyl)-amino-4-oxopyrimidine => 7,8-Dihydroneopterin 3'-triphosphate. 7,8-Dihydroneopterin 3'-triphosphate + H2O <=> 2,5-Diamino-6-(5'-triphosphoryl-3',4'-trihydroxy-2'-oxopentyl)-amino-4-oxopyrimidine (R04639, EC 3.5.4.16). Catalysed by GTP cyclohydrolase IA: folE.
5) 7,8-Dihydroneopterin 3'-triphosphate => Dihydroneopterin phosphate. Reaction R04638.
6) Dihydroneopterin phosphate => 7,8-Dihydroneopterin. Reaction R04621.
- Alternative to steps 5-6: 7,8-Dihydroneopterin 3'-triphosphate => 7,8-Dihydroneopterin. 7,8-Dihydroneopterin 3'-triphosphate + 3 H2O <=> 7,8-Dihydroneopterin + 3 Orthophosphate (R04620, EC 3.1.3.1). Catalysed by alkaline phosphatase: ACLB9Y_14810, ACLB9Y_14815.
7) 7,8-Dihydroneopterin => 6-(Hydroxymethyl)-7,8-dihydropterin. 7,8-Dihydroneopterin <=> Glycolaldehyde + 6-(Hydroxymethyl)-7,8-dihydropterin (R03504, EC 4.1.2.25). Catalysed by 7,8-dihydroneopterin aldolase/epimerase/oxygenase: folB (ACLB9Y_01810).
8) 6-(Hydroxymethyl)-7,8-dihydropterin => 6-Hydroxymethyl-7,8-dihydropterin diphosphate. ATP + 6-(Hydroxymethyl)-7,8-dihydropterin <=> AMP + 6-Hydroxymethyl-7,8-dihydropterin diphosphate (R03503, EC 2.7.6.3). Catalysed by 2-amino-4-hydroxy-6-hydroxymethyldihydropteridine diphosphokinase: folK (ACLB9Y_01980).
9) From the product of step 7: 6-(Hydroxymethyl)-7,8-dihydropterin => Dihydropteroate. 6-(Hydroxymethyl)-7,8-dihydropterin + 4-Aminobenzoate <=> Dihydropteroate + H2O (R03066, EC 2.5.1.15). Catalysed by dihydropteroate synthase: folP (ACLB9Y_10510).
10) From the product of step 8: 6-Hydroxymethyl-7,8-dihydropterin diphosphate => Dihydropteroate. 6-Hydroxymethyl-7,8-dihydropterin diphosphate + 4-Aminobenzoate <=> Diphosphate + Dihydropteroate (R03067, EC 2.5.1.15). Catalysed by dihydropteroate synthase: folP.
11) Dihydropteroate => Dihydrofolate. ATP + Dihydropteroate + L-Glutamate <=> ADP + Orthophosphate + Dihydrofolate (R02237, EC 6.3.2.12, 6.3.2.17). Catalysed by dihydrofolate synthase / folylpolyglutamate synthase: ACLB9Y_17855.
12) Dihydrofolate <=> Tetrahydrofolate. Tetrahydrofolate + NAD+ <=> Dihydrofolate + NADH + H+ (R00936, EC 1.5.1.3). Catalysed by dihydrofolate reductase: ACLB9Y_15195. Alternatively: Tetrahydrofolate + NADP+ <=> Dihydrofolate + NADPH + H+ (R00939, EC 1.5.1.3). Catalysed by dihydrofolate reductase: ACLB9Y_15195.

Reaction sequence 2 (genes listed for only part of it)
1) GTP => Formamidopyrimidine nucleoside triphosphate. Reaction R00428 (folE), as in step 1 of reaction sequence 1.
2) Formamidopyrimidine nucleoside triphosphate => 2,5-Diaminopyrimidine nucleoside triphosphate. Reaction R05046 (folE), as in step 2 of reaction sequence 1.
3) 2,5-Diaminopyrimidine nucleoside triphosphate => 2,5-Diamino-6-(5'-triphosphoryl-3',4'-trihydroxy-2'-oxopentyl)-amino-4-oxopyrimidine. Reaction R05048 (folE), as in step 3 of reaction sequence 1.
4) 2,5-Diamino-6-(5'-triphosphoryl-3',4'-trihydroxy-2'-oxopentyl)-amino-4-oxopyrimidine => 7,8-Dihydroneopterin 3'-triphosphate. Reaction R04639 (folE), as in step 4 of reaction sequence 1.
5) 7,8-Dihydroneopterin 3'-triphosphate => 6-Carboxy-5,6,7,8-tetrahydropterin. 7,8-Dihydroneopterin 3'-triphosphate + H2O <=> 6-Carboxy-5,6,7,8-tetrahydropterin + Acetaldehyde + Triphosphate (R09959, EC 4.1.2.50). Catalysed by 6-pyruvoyltetrahydropterin/6-carboxytetrahydropterin synthase: ACLB9Y_02195.
6) 6-Carboxy-5,6,7,8-tetrahydropterin => 7-Carboxy-7-carbaguanine. 6-Carboxy-5,6,7,8-tetrahydropterin <=> 7-Carboxy-7-carbaguanine + Ammonia (R10002, EC 4.3.99.3). Catalysed by 7-carboxy-7-deazaguanine synthase: ACLB9Y_18970.
7) 7-Carboxy-7-carbaguanine => 7-Cyano-7-carbaguanine. Reaction R09978.
8) 7-Cyano-7-carbaguanine => 7-Aminomethyl-7-carbaguanine. Reaction R07605.

Further reactions
- GTP => 2,5-Diamino-6-(5-phospho-D-ribosylamino)pyrimidin-4(3H)-one. GTP + 4 H2O <=> Formate + 2,5-Diamino-6-(5-phospho-D-ribosylamino)pyrimidin-4(3H)-one + 2 Orthophosphate (R00425, EC 3.5.4.25). Catalysed by GTP cyclohydrolase II: ribA (ACLB9Y_15470); 3,4-dihydroxy 2-butanone 4-phosphate synthase / GTP cyclohydrolase II: ribB (ACLB9Y_01955).
- 7,8-Dihydroneopterin 3'-triphosphate => 6-Pyruvoyltetrahydropterin. 7,8-Dihydroneopterin 3'-triphosphate <=> 6-Pyruvoyltetrahydropterin + Triphosphate (R04286, EC 4.2.3.12). Catalysed by 6-pyruvoyltetrahydropterin/6-carboxytetrahydropterin synthase: ACLB9Y_02195.
- 7,8-Dihydroneopterin => 7,8-Dihydroxanthopterin. 7,8-Dihydroneopterin + Oxygen <=> 7,8-Dihydroxanthopterin + Formate + Glycolaldehyde (R11037, EC 1.13.11.81). Catalysed by 7,8-dihydroneopterin aldolase/epimerase/oxygenase: folB.
- 7,8-Dihydroneopterin <=> 7,8-Dihydromonapterin (R11073, EC 5.1.99.8). Catalysed by 7,8-dihydroneopterin aldolase/epimerase/oxygenase: folB.
- Dihydrofolate <=> Folate. Dihydrofolate + NAD+ <=> Folate + NADH + H+ (R02235, EC 1.5.1.3). Catalysed by dihydrofolate reductase: ACLB9Y_15195.
- Folate => Tetrahydrofolate. Tetrahydrofolate + 2 NAD+ <=> Folate + 2 NADH + 2 H+ (R00937, EC 1.5.1.3). Catalysed by dihydrofolate reductase: ACLB9Y_15195.
- Tetrahydrofolate <=> THF-L-glutamate. ATP + Tetrahydrofolate + L-Glutamate <=> ADP + Orthophosphate + THF-L-glutamate (R00942, EC 6.3.2.17). Catalysed by dihydrofolate synthase / folylpolyglutamate synthase: ACLB9Y_17855.
- Folate => Tetrahydrofolate. Tetrahydrofolate + 2 NADP+ <=> Folate + 2 NADPH + 2 H+ (R00940, EC 1.5.1.3). Catalysed by dihydrofolate reductase: ACLB9Y_15195.
- Dihydrofolate <=> Folate. Dihydrofolate + NADP+ <=> Folate + NADPH + H+ (R02236, EC 1.5.1.3). Catalysed by dihydrofolate reductase: ACLB9Y_15195.
- 7,8-Dihydrobiopterin => Tetrahydrobiopterin. Tetrahydrobiopterin + NADP+ <=> 7,8-Dihydrobiopterin + NADPH + H+ (R11765, EC 1.5.1.3). Catalysed by dihydrofolate reductase: ACLB9Y_15195.
- Chorismate => 4-Amino-4-deoxychorismate. Chorismate + L-Glutamine <=> 4-Amino-4-deoxychorismate + L-Glutamate (R01716, EC 2.6.1.85). Catalysed by para-aminobenzoate synthetase component I: ACLB9Y_18835.
- 4-Amino-4-deoxychorismate => 4-Aminobenzoate. 4-Amino-4-deoxychorismate <=> 4-Aminobenzoate + Pyruvate (R05553, EC 4.1.3.38). Catalysed by 4-amino-4-deoxychorismate lyase: ACLB9Y_18840.
- THF-polyglutamate <=> THF-polyglutamate. ATP + THF-polyglutamate(n) + L-Glutamate <=> ADP + Orthophosphate + THF-polyglutamate(n+1) (R04241, EC 6.3.2.17). Catalysed by dihydrofolate synthase / folylpolyglutamate synthase: ACLB9Y_17855.

This pathway is Folate biosynthesis - Chryseobacterium scophthalmum.
KEGG pathway csco00790
Class: Metabolism > Metabolism of cofactors and vitamins

Modules complete in this genome
- Tetrahydrofolate biosynthesis, GTP => THF (M00126)
